Organism: Daucus carota
Source: MapMan bin assignment (PLAZA 5.0)

Glucosinolate biosynthesis (9):
DCAR_001852, DCAR_002274, DCAR_008502, DCAR_014140, DCAR_017930, DCAR_021360, DCAR_021902, DCAR_024295, DCAR_027353

MapMan bin: Clade-specific metabolism > Brassicaceae
Identifier: 30.1
Parent bin: Clade-specific metabolism
Child terms with annotated genes: Clade-specific metabolism > Brassicaceae > glucosinolate biosynthesis (9)
